Organism: Luteimonas granuli. Proteins placed by automatic annotation (unreviewed entries).

Sub-pathway: GDP-alpha-D-mannose from alpha-D-mannose 1-phosphate (GTP route)
Step 1 of 1: mannose-1-phosphate guanylyltransferase (EC 2.7.7.13). Genes: FPZ22_04245 (A0A518N2P0)
  alpha-D-mannose 1-phosphate + GTP + H(+) = GDP-alpha-D-mannose + diphosphate [RHEA:15229]

Pathway: GDP-alpha-D-mannose biosynthesis (nucleotide-sugar biosynthesis) in Luteimonas granuli.
